MapMan bin: RNA processing > pre-RNA splicing > U12-type-intron-specific minor spliceosome > splicing factor (RGH3)
Species: Physcomitrium patens
Database: MapMan bin assignment (MapMan store resource 542)
Identifier: 16.1.2.3
Parent bin: RNA processing > pre-RNA splicing > U12-type-intron-specific minor spliceosome

Genes assigned to this bin (1):
- pp3c3_25240v3.1
